Organism: Glaciibacter superstes SW19, genome GCF_030866825.1 (Actinomycetota); 12 of 12 orthologous groups of one pathway present.

- ArgA, N-acetylglutamate synthase (COG1246; EC 2.3.1.1): QU604_RS03375 (WP_308467391.1, 171 aa)
- ArgJ, Glutamate N-acetyltransferase (ornithine transacetylase) (COG1364; EC 2.3.1.1;EC 2.3.1.35): QU604_RS08755 (WP_308468426.1, 383 aa)
- ArgB, N-acetylglutamate kinase (COG0548; EC 2.7.2.8): QU604_RS08760 (WP_308468879.1, 303 aa)
- ArgC, N-acetyl-gamma-glutamylphosphate reductase (COG0002; EC 1.2.1.38): QU604_RS08750 (WP_308468425.1, 352 aa)
- ArgD, Acetylornithine aminotransferase (COG0160; EC 2.6.1.11): QU604_RS06735 (WP_308468036.1, 453 aa), QU604_RS08025 (WP_308468284.1, 467 aa), QU604_RS08050 (WP_308468289.1, 443 aa), QU604_RS18245 (WP_308466028.1, 1046 aa), QU604_RS20550 (WP_308466459.1, 437 aa)
- ArgD, Acetylornithine aminotransferase (COG4992; EC 2.6.1.11;EC 2.6.1.17): QU604_RS01110 (WP_308466953.1, 388 aa), QU604_RS08765 (WP_308468427.1, 414 aa)
- ArgE, Acetylornithine deacetylase (COG0624; EC 3.5.1.16): QU604_RS10095 (WP_308468675.1, 483 aa), QU604_RS10335 (WP_308468720.1, 437 aa), QU604_RS14795 (WP_308465387.1, 363 aa), QU604_RS19480 (WP_308466251.1, 404 aa), QU604_RS19790 (WP_308466311.1, 403 aa)
- CarA, Carbamoylphosphate synthase small subunit (COG0505; EC 6.3.5.5): QU604_RS10935 (WP_308468832.1, 393 aa)
- CarB, Carbamoylphosphate synthase large subunit (COG0458; EC 6.3.5.5): QU604_RS10930 (WP_308468831.1, 1095 aa)
- ArgF, Ornithine carbamoyltransferase (COG0078; EC 2.1.3.3): QU604_RS08770 (WP_308468428.1, 318 aa)
- ArgG, Argininosuccinate synthase (COG0137; EC 6.3.4.5): QU604_RS10170 (WP_308468689.1, 479 aa)
- ArgH, Argininosuccinate lyase (COG0165; EC 4.3.2.1): QU604_RS08775 (WP_308468429.1, 485 aa)

Pathway or system: Arginine biosynthesis.
